Pantothenate and CoA biosynthesis in Tuber melanosporum (strain Mel28)
Subsystem of Path2Models BMID000000141477, a genome-scale metabolic model of Tuber melanosporum (strain Mel28). It holds 16 reactions and 16 genes.
The model assigns no subsystems; reactions are grouped by the KEGG pathway of their KEGG reaction, so a group may be only a fragment of its pathway. Arrows are two-way because the pipeline did not curate directions.

reaction | equation | compartment | EC | gene rule | PMID
MNXR392_i: pyruvate:pyruvate acetaldehydetransferase (decarboxylating) | H(+) + 2 pyruvate <-> CO(2) + 2-acetyllactate | intracellular | 2.2.1.6, 4.1.3.18 | GSTUM_00003893001 or GSTUM_00009396001 | -
MNXR3145_i: 2,3-Dihydroxy-3-methylbutanoate:NADP+ oxidoreductase (isomerizing) | H(+) + 2-acetyllactate + NADPH <-> NADP(+) + 2,3-dihydroxy-3-methylbutanoate | intracellular | 1.1.1.86 | GSTUM_00011835001 | -
MNXR1535_i: 2,3-Dihydroxy-3-methylbutanoate hydro-lyase | 2,3-dihydroxy-3-methylbutanoate <-> H2O + 3-methyl-2-oxobutanoate | intracellular | 4.2.1.9 | GSTUM_00007244001 or GSTUM_00010247001 | -
MNXR32586_i: L-Valine:2-oxoglutarate aminotransferase | 3-methyl-2-oxobutanoate + L-glutamate <-> L-valine zwitterion + 2-oxoglutarate | intracellular | 2.6.1.42, 2.6.1.6 | GSTUM_00000969001 or GSTUM_00003754001 or GSTUM_00011000001 | -
MNXR3626_i: 5,10-Methylenetetrahydrofolate:3-methyl-2-oxobutanoate hydroxymethyltransferase | (6R)-5,10-methylenetetrahydrofolate + H2O + 3-methyl-2-oxobutanoate <-> (6S)-5,6,7,8-tetrahydrofolate + 2-dehydropantoate | intracellular | 2.1.2.11 | GSTUM_00000615001 | -
MNXR1788_i: (R)-Pantoate:NADP+ 2-oxidoreductase | H(+) + NADPH + 2-dehydropantoate <-> NADP(+) + (R)-pantoate | intracellular | 1.1.1.169 | GSTUM_00000724001 | -
MNXR4088_i: (R)-Pantoate:beta-alanine ligase (AMP-forming) | H(+) + diphosphate(3-) + AMP + (R)-pantothenate <-> beta-alanine zwitterion + ATP + (R)-pantoate | intracellular | 6.3.2.1 | GSTUM_00008493001 | -
MNXR855_i: L-aspartate 1-carboxy-lyase (beta-alanine-forming) | H(+) + L-aspartate(1-) <-> CO(2) + beta-alanine zwitterion | intracellular | 4.1.1.11, 4.1.1.15 | GSTUM_00004718001 | -
MNXR6078_i: Pantothenate amidohydrolase | H2O + (R)-pantothenate <-> beta-alanine zwitterion + (R)-pantoate | intracellular | 3.5.1.22 | GSTUM_00008493001 | -
MNXR4382_i: N-[(R)-4'-Phosphopantothenoyl]-L-cysteine carboxy-lyase | H(+) + N-[(R)-4-phosphonatopantothenoyl]-L-cysteinate <-> CO(2) + D-pantetheine 4'-phosphate | intracellular | 4.1.1.36 | GSTUM_00000980001 | -
MNXR5843_i: ATP:pantothenate 4'-phosphotransferase | H(+) + D-pantetheine 4'-phosphate + ADP <-> pantetheine + ATP | intracellular | 2.7.1.33, 2.7.1.34 | GSTUM_00000504001 | -
MNXR1772_i: ATP:dephospho-CoA 3'-phosphotransferase | H(+) + CoA + ADP <-> ATP + 3'-dephospho-CoA(2-) | intracellular | 2.7.1.24 | GSTUM_00011921001 | -
MNXR15661_i: ATP:pantothenate 4'-phosphotransferase | H(+) + N-[(R)-4-phosphonatopantothenoyl]-L-cysteinate + ADP <-> ATP + N-[(R)-pantothenoyl]-L-cysteinate | intracellular | 2.7.1.33 | GSTUM_00000504001 | -
MNXR4401_i: (R)-4'-Phosphopantothenate:L-cysteine ligase | H(+) + diphosphate(3-) + AMP + N-[(R)-4-phosphonatopantothenoyl]-L-cysteinate <-> ATP + (R)-4'-phosphopantothenate + L-cysteine zwitterion | intracellular | 6.3.2.5 | GSTUM_00009271001 | -
MNXR4400_i: (R)-4'-Phosphopantothenate:L-cysteine ligase | (R)-4'-phosphopantothenate + L-cysteine zwitterion + CTP(3-) <-> H(+) + diphosphate(3-) + CMP + N-[(R)-4-phosphonatopantothenoyl]-L-cysteinate | intracellular | 6.3.2.5 | GSTUM_00009271001 | -
MNXR4362_i: ATP:pantothenate 4'-phosphotransferase | H(+) + (R)-4'-phosphopantothenate + ADP <-> ATP + (R)-pantothenate | intracellular | 2.7.1.33 | GSTUM_00000504001 | -

Genes: GSTUM_00000969001, GSTUM_00003754001, GSTUM_00011000001, GSTUM_00007244001, GSTUM_00010247001, GSTUM_00003893001, GSTUM_00009396001, GSTUM_00008493001, GSTUM_00004718001, GSTUM_00011921001, GSTUM_00000504001, GSTUM_00000980001, GSTUM_00009271001, GSTUM_00000724001, GSTUM_00000615001, GSTUM_00011835001